Organism: Clostridium sartagoforme. Proteins placed by automatic annotation (unreviewed entries).

Sub-pathway: isopentenyl diphosphate from 1-deoxy-D-xylulose 5-phosphate
Step 1 of 6: 1-deoxy-D-xylulose-5-phosphate reductoisomerase (EC 1.1.1.267). Genes: dxr (E5347_03925, A0A4S2DRY9)
  2-C-methyl-D-erythritol 4-phosphate + NADP(+) = 1-deoxy-D-xylulose 5-phosphate + NADPH + H(+) [RHEA:13717]
Step 2 of 6: 2-C-methyl-D-erythritol 4-phosphate cytidylyltransferase (EC 2.7.7.60). Genes: ispD (E5347_16365, A0A4V3RKH5)
  2-C-methyl-D-erythritol 4-phosphate + CTP + H(+) = 4-CDP-2-C-methyl-D-erythritol + diphosphate [RHEA:13429]
Step 3 of 6: 4-(cytidine 5'-diphospho)-2-C-methyl-D-erythritol kinase (EC 2.7.1.148). Genes: ispE (E5347_14785, A0A4S2DF38)
  4-CDP-2-C-methyl-D-erythritol + ATP = 4-CDP-2-C-methyl-D-erythritol 2-phosphate + ADP + H(+) [RHEA:18437]
Step 4 of 6: 2-C-methyl-D-erythritol 2,4-cyclodiphosphate synthase (EC 4.6.1.12). Genes: ispF (E5347_10360, A0A4S2DIY0)
  4-CDP-2-C-methyl-D-erythritol 2-phosphate = 2-C-methyl-D-erythritol 2,4-cyclic diphosphate + CMP [RHEA:23864]
Step 5 of 6: (E)-4-hydroxy-3-methylbut-2-enyl-diphosphate synthase (flavodoxin) (EC 1.17.7.3). Genes: ispG (E5347_03935, A0A4S2DNN2)
  (2E)-4-hydroxy-3-methylbut-2-enyl diphosphate + oxidized [flavodoxin] + H2O + 2 H(+) = 2-C-methyl-D-erythritol 2,4-cyclic diphosphate + reduced [flavodoxin] [RHEA:43604]

Pathway: isopentenyl diphosphate biosynthesis via DXP pathway (isoprenoid biosynthesis) in Clostridium sartagoforme.
